One subsystem of AGORA2 Corynebacterium tuberculostearicum SK141, a genome-scale metabolic model of Corynebacterium tuberculostearicum SK141, version 2.01: 150 reactions and 101 genes.

1. Demand for ATP, Cytosolic
   ATP + H2O -> ADP + H+ + phosphate  (cytosol)
   MetaNetX MNXR892

2. DNA replication
   -> DNA replication  (cytosol)
   Genes: g.2253.peg.1624 and g.2253.peg.1013 and g.2253.peg.1090 and unknown gene and (g.2253.peg.1464 or g.2253.peg.758) and g.2253.peg.844 and unknown genes and g.2253.peg.126 and g.2253.peg.1289 and unknown gene and g.2253.peg.2029 and g.2253.peg.1264 and g.2253.peg.121 and (g.2253.peg.1901 or g.2253.peg.1988) and g.2253.peg.1293 and g.2253.peg.1910 and (g.2253.peg.1434 or g.2253.peg.1172) and unknown gene and g.2253.peg.1839 and unknown gene and g.2253.peg.1196 and g.2253.peg.934

3. Protein biosynthesis
   -> Protein biosynthesis  (cytosol)
   Genes: g.2253.peg.1791 and g.2253.peg.2043 and g.2253.peg.519 and g.2253.peg.1460 and g.2253.peg.528 and g.2253.peg.138 and unknown gene and g.2253.peg.2001 and g.2253.peg.713 and g.2253.peg.603 and g.2253.peg.224 and g.2253.peg.522 and g.2253.peg.2060 and g.2253.peg.46 and g.2253.peg.486 and g.2253.peg.899 and g.2253.peg.1279 and g.2253.peg.754 and g.2253.peg.1575 and g.2253.peg.1733 and g.2253.peg.598 and g.2253.peg.203 and g.2253.peg.963 and g.2253.peg.1858 and g.2253.peg.2102 and g.2253.peg.1 and g.2253.peg.389 and g.2253.peg.50 and g.2253.peg.866 and g.2253.peg.102 and g.2253.peg.2073 and g.2253.peg.860 and g.2253.peg.72 and g.2253.peg.646 and g.2253.peg.42 and g.2253.peg.565 and g.2253.peg.898 and g.2253.peg.355 and g.2253.peg.1174 and g.2253.peg.377 and g.2253.peg.514 and unknown gene and g.2253.peg.559 and g.2253.peg.889 and unknown gene and g.2253.peg.376 and g.2253.peg.2131 and g.2253.peg.2163 and g.2253.peg.479 and unknown gene and g.2253.peg.678 and g.2253.peg.946 and g.2253.peg.2090 and g.2253.peg.673 and g.2253.peg.266 and g.2253.peg.2185 and g.2253.peg.1378 and g.2253.peg.254 and unknown gene and g.2253.peg.649 and g.2253.peg.348 and g.2253.peg.735 and g.2253.peg.489 and g.2253.peg.1953 and g.2253.peg.679 and g.2253.peg.928 and g.2253.peg.73 and g.2253.peg.1141 and g.2253.peg.1693 and g.2253.peg.81 and g.2253.peg.195 and g.2253.peg.681 and g.2253.peg.868 and g.2253.peg.560 and g.2253.peg.813 and g.2253.peg.670 and g.2253.peg.149

4. RNA transcription
   -> RNA transcription  (cytosol)
   Genes: unknown gene and g.2253.peg.1836 and g.2253.peg.304 and g.2253.peg.1298 and g.2253.peg.427 and g.2253.peg.227 and g.2253.peg.825 and g.2253.peg.60 and unknown gene and g.2253.peg.172 and unknown gene and g.2253.peg.399 and unknown gene

Boundary reactions, cytosol, leaves the system: 4-Hydroxy-benzyl alcohol; 5-Methylthio-D-ribose; S-Adenosyl-4-methylthio-2-oxobutanoate; Sodium; Biotin; 5-Deoxyadenosine; L-homocysteine; Ubiquinol-8; teichuronic acid (GlcA + GalNac, 45 repeating unit).

Boundary reactions, cytosol, both ways: 4,5-dihydroxy-2,3-pentanedione; Produced biomass; Peptidoglycan polymer (n-1 subunits); Sulfur.

Boundary reactions, extracellular space, both ways: 1,2-Diacyl-sn-glycerol (dioctadecanoyl, n-C18:0); meso-2,6-Diaminoheptanedioate; L-dopa; 4-Aminobutanoate; 4-Aminobenzoate; 4-Amino-5-hydroxymethyl-2-methylpyrimidine; 4-hydroxybenzoate; 5-hydroxy-L-tryptophan; Acetate; N-acetyl-D-glucosamine; Adenine; Adenosylcobalamin; L-alanine; L-alanyl-L-aspartate; L-alanyl-L-glutamine; L-alanyl-L-glutamate; L-alanylglycine; L-alanyl-L-histidine; L-alanyl-L-leucine; L-alanyl-L-threonine; Arbutin; L-arginine; L-asparagine; L-aspartate; Biotin; calcium(2+); Cadmium; L-cysteinylglycine; Choline; Citrate; Chloride; Carbon dioxide; Co2+; Cu2+; L-cysteine; Dopamine; 2-deoxy-D-ribose; Fe2+; Fe3+; Folate; Formate; D-Fructose; Fumarate; D-Galactose; galactitol; D-Glucosamine; glycolaldehyde; D-glucose; L-glutamine; L-glutamate; Glycine; Glycyl-L-asparagine; Glycyl-L-aspartate; Glycerol; Glycerol 3-phosphate; Gly-Cys; Glycyl-L-glutamine; Glycyl-L-glutamate; Glycylleucine; Glycyl-L-methionine; Glycylphenylalanine; Glycylproline; Glycyl-L-tyrosine; Reduced glutathione; Guanine; proton; Water; Hydrogen sulfide; L-histidine; Hypoxanthine; L-isoleucine; Inosine; potassium; L-lactate; L-leucine; L-lysine; L-malate; Maltose; Maltohexaose; maltotriose; D-Mannose; D-Methionine; L-methionine; L-methionyl-L-alanine; L-Methionine Sulfoxide; magnesium; Mn2+; D-Mannitol; Menaquinone 8; Sodium; Nicotinate; Nicotinamide; Ammonium; Nitrite; O2; octadecanoate (n-C18:0); Ornithine; L-phenylalanine; Protoheme; hydrogenphosphate; Pimelate; (R)-Pantothenate; Diphosphate; L-proline; Putrescine; Pyridoxamine; Pyridoxal; Pyridoxine; Pyruvate; Ubiquinone-8; R406; R788 (Fostamatinib); D-ribose; Riboflavin; Salicin; D-glucitol; L-serine; Siroheme; sulfate; Spermidine; Serotonin; Succinate; Sucrose; Thiamin; L-threonine; Trehalose; L-tryptophan; Tryptamine; L-tyrosine; Urea; L-valine; Xanthine; Zinc.

Genes: g.2253.peg.1624, g.2253.peg.1013, g.2253.peg.1090, g.2253.peg.1464, g.2253.peg.758, g.2253.peg.844, g.2253.peg.126, g.2253.peg.1289, g.2253.peg.2029, g.2253.peg.1264, g.2253.peg.121, g.2253.peg.1901, g.2253.peg.1988, g.2253.peg.1293, g.2253.peg.1910, g.2253.peg.1434, g.2253.peg.1172, g.2253.peg.1839, g.2253.peg.1196, g.2253.peg.934, g.2253.peg.1791, g.2253.peg.2043, g.2253.peg.519, g.2253.peg.1460, g.2253.peg.528, g.2253.peg.138, g.2253.peg.2001, g.2253.peg.713, g.2253.peg.603, g.2253.peg.224, g.2253.peg.522, g.2253.peg.2060, g.2253.peg.46, g.2253.peg.486, g.2253.peg.899, g.2253.peg.1279, g.2253.peg.754, g.2253.peg.1575, g.2253.peg.1733, g.2253.peg.598, g.2253.peg.203, g.2253.peg.963, g.2253.peg.1858, g.2253.peg.2102, g.2253.peg.1, g.2253.peg.389, g.2253.peg.50, g.2253.peg.866, g.2253.peg.102, g.2253.peg.2073, g.2253.peg.860, g.2253.peg.72, g.2253.peg.646, g.2253.peg.42, g.2253.peg.565, g.2253.peg.898, g.2253.peg.355, g.2253.peg.1174, g.2253.peg.377, g.2253.peg.514, g.2253.peg.559, g.2253.peg.889, g.2253.peg.376, g.2253.peg.2131, g.2253.peg.2163, g.2253.peg.479, g.2253.peg.678, g.2253.peg.946, g.2253.peg.2090, g.2253.peg.673, g.2253.peg.266, g.2253.peg.2185, g.2253.peg.1378, g.2253.peg.254, g.2253.peg.649, g.2253.peg.348, g.2253.peg.735, g.2253.peg.489, g.2253.peg.1953, g.2253.peg.679, g.2253.peg.928, g.2253.peg.73, g.2253.peg.1141, g.2253.peg.1693, g.2253.peg.81, g.2253.peg.195, g.2253.peg.681, g.2253.peg.868, g.2253.peg.560, g.2253.peg.813, g.2253.peg.670, g.2253.peg.149, g.2253.peg.1836, g.2253.peg.304, g.2253.peg.1298, g.2253.peg.427, g.2253.peg.227, g.2253.peg.825, g.2253.peg.60, g.2253.peg.172, g.2253.peg.399

Subsystem: Exchange/demand reaction